Organism: Homo sapiens
Modification: phosphorylation
Evidence: text mining, prediction, high-throughput screens or automatic expansion of pathway diagrams; not curated as such by hand; the effect may be indirect

Proteins and sites reported downstream:
GRIN1: Ser897 [RLIMS-P; PMID 26038702]

Upstream protein: NLGN1
Protein name: Neuroligin-1